One subsystem of Aeromonas_bestiarum_S6_bc6_testmultiplegenomes (TheMEMOLab/SalmonMicrobialGenomeAtlas_SMGA), a genome-scale metabolic model of Aeromonas bestiarum: 23 reactions and 23 genes.

1. 4-amino-4-deoxychorismate synthase, EC 2.6.1.85
   chorismate + L-glutamine -> 4-amino-4-deoxychorismate + L-glutamate  (cytosol)
   Genes: Aeromonas_bestiarum_S6_bc6__testmultiplegenomes.RAST.CDS.2455 or Aeromonas_bestiarum_S6_bc6__testmultiplegenomes.RAST.CDS.937

2. 4-aminobenzoate synthase, EC 4.1.3.38
   4-amino-4-deoxychorismate -> 4-Aminobenzoate + H+ + Pyruvate  (cytosol)
   Genes: Aeromonas_bestiarum_S6_bc6__testmultiplegenomes.RAST.CDS.1278

3. dihydropteroate synthase
   2-Amino-4-hydroxy-6-hydroxymethyl-7,8-dihydropteridine + 4-Aminobenzoate -> Dihydropteroate + H2O  (cytosol)
   Genes: Aeromonas_bestiarum_S6_bc6__testmultiplegenomes.RAST.CDS.2605 or (Aeromonas_bestiarum_S6_bc6__testmultiplegenomes.RAST.CDS.3383 or Aeromonas_bestiarum_S6_bc6__testmultiplegenomes.RAST.CDS.4442 or Aeromonas_bestiarum_S6_bc6__testmultiplegenomes.RAST.CDS.3130)

4. dihydrofolate synthase, EC 6.3.2.12, 6.3.2.17
   ATP + Dihydropteroate + L-glutamate -> ADP + 7,8-Dihydrofolate + H+ + phosphate  (cytosol)
   Genes: Aeromonas_bestiarum_S6_bc6__testmultiplegenomes.RAST.CDS.764 and Aeromonas_bestiarum_S6_bc6__testmultiplegenomes.RAST.CDS.764

5. dihydrofolate reductase
   7,8-Dihydrofolate + NADP+ <-> Folate + NADPH  (cytosol)
   Genes: Aeromonas_bestiarum_S6_bc6__testmultiplegenomes.RAST.CDS.3384 or Aeromonas_bestiarum_S6_bc6__testmultiplegenomes.RAST.CDS.4588

6. Dihydrofolate Reductase, EC 1.5.1.3
   7,8-Dihydrofolate + H+ + NADPH <-> NADP+ + 5,6,7,8-Tetrahydrofolate  (cytosol)
   Genes: Aeromonas_bestiarum_S6_bc6__testmultiplegenomes.RAST.CDS.3384 or Aeromonas_bestiarum_S6_bc6__testmultiplegenomes.RAST.CDS.4588

7. Formate-Tetrahydrofolate Ligase
   ATP + Formate + 5,6,7,8-Tetrahydrofolate -> 10-Formyltetrahydrofolate + ADP + phosphate  (cytosol)
   Genes: Aeromonas_bestiarum_S6_bc6__testmultiplegenomes.RAST.CDS.2046 or Aeromonas_bestiarum_S6_bc6__testmultiplegenomes.RAST.CDS.2045

8. Folylpolyglutamate Synthetase (10Fthf)
   10-Formyltetrahydrofolate + ATP + 4 L-glutamate -> 10-formyltetrahydrofolate-[Glu](5) + ADP + 3 H2O + H+ + phosphate  (cytosol)
   Genes: Aeromonas_bestiarum_S6_bc6__testmultiplegenomes.RAST.CDS.764 and Aeromonas_bestiarum_S6_bc6__testmultiplegenomes.RAST.CDS.764

9. formyltetrahydrofolate deformylase, EC 3.5.1.10
   10-Formyltetrahydrofolate + H2O -> Formate + H+ + 5,6,7,8-Tetrahydrofolate  (cytosol)
   Genes: Aeromonas_bestiarum_S6_bc6__testmultiplegenomes.RAST.CDS.2351

10. rxn03005
   N2-Formyl-N1-(5-phospho-D-ribosyl)glycinamide + 2 H+ + 5,6,7,8-Tetrahydrofolate <-> N1-(5-Phospho-D-ribosyl)glycinamide + H2O + 5,10-Methenyltetrahydrofolate  (cytosol)
   Genes: Aeromonas_bestiarum_S6_bc6__testmultiplegenomes.RAST.CDS.595

11. aminomethyltransferase
   5-formyltetrahydrofolate(2-) + H+ <-> H2O + 5,10-Methenyltetrahydrofolate  (cytosol)
   Genes: Aeromonas_bestiarum_S6_bc6__testmultiplegenomes.RAST.CDS.4632

12. Methenyltetrahydrofolate Cyclohydrolase, EC 1.5.1.15, 3.5.4.9
   H2O + 5,10-Methenyltetrahydrofolate <-> 10-Formyltetrahydrofolate + H+  (cytosol)
   Genes: Aeromonas_bestiarum_S6_bc6__testmultiplegenomes.RAST.CDS.1529

13. Methylenetetrahydrofolate Dehydrogenase (NADP), EC 1.5.1.5
   5,10-Methylenetetrahydrofolate + NADP+ <-> 5,10-Methenyltetrahydrofolate + NADPH  (cytosol)
   Genes: Aeromonas_bestiarum_S6_bc6__testmultiplegenomes.RAST.CDS.1529

14. dihydropteroate synthase, EC 2.5.1.15
   2-Amino-4-hydroxy-6-hydroxymethyl-7,8-dihydropteridine diphosphate + 4-Aminobenzoate -> Dihydropteroate + Diphosphate  (cytosol)
   Genes: Aeromonas_bestiarum_S6_bc6__testmultiplegenomes.RAST.CDS.2605 or (Aeromonas_bestiarum_S6_bc6__testmultiplegenomes.RAST.CDS.3383 or Aeromonas_bestiarum_S6_bc6__testmultiplegenomes.RAST.CDS.4442 or Aeromonas_bestiarum_S6_bc6__testmultiplegenomes.RAST.CDS.3130)

15. alkaline phosphatase (Dihydroneopterin), EC 3.1.3.1
   7,8-dihydroneopterin 3-triphosphate(4-) + 3 H2O -> Dihydroneopterin + 2 H+ + 3 phosphate  (cytosol)
   Genes: Aeromonas_bestiarum_S6_bc6__testmultiplegenomes.RAST.CDS.628 or Aeromonas_bestiarum_S6_bc6__testmultiplegenomes.RAST.CDS.627

16. dihydroneopterin aldolase
   Dihydroneopterin -> 2-Amino-4-hydroxy-6-hydroxymethyl-7,8-dihydropteridine + glycolaldehyde  (cytosol)
   Genes: Aeromonas_bestiarum_S6_bc6__testmultiplegenomes.RAST.CDS.3129

17. 2-amino-4-hydroxy-6-hydroxymethyldihydropteridine diphosphokinase
   2-Amino-4-hydroxy-6-hydroxymethyl-7,8-dihydropteridine + ATP -> 2-Amino-4-hydroxy-6-hydroxymethyl-7,8-dihydropteridine diphosphate + AMP + H+  (cytosol)
   Genes: Aeromonas_bestiarum_S6_bc6__testmultiplegenomes.RAST.CDS.3130 or Aeromonas_bestiarum_S6_bc6__testmultiplegenomes.RAST.CDS.3383 or Aeromonas_bestiarum_S6_bc6__testmultiplegenomes.RAST.CDS.4442

18. 5-Formethyltetrahydrofolate Cyclo-Ligase, EC 6.3.3.2
   5-formyltetrahydrofolate(2-) + ATP -> ADP + 5,10-Methenyltetrahydrofolate + phosphate  (cytosol)
   Genes: Aeromonas_bestiarum_S6_bc6__testmultiplegenomes.RAST.CDS.704

19. methylenetetrahydrofolate reductase NADPH2
   5-Methyltetrahydrofolate + NADP+ <-> 2 H+ + 5,10-Methylenetetrahydrofolate + NADPH  (cytosol)
   Genes: Aeromonas_bestiarum_S6_bc6__testmultiplegenomes.RAST.CDS.3276

20. GTP 7, 8-8, 9-Dihydrolase, EC 3.5.4.16
   GTP + H2O -> Formamidopyrimidine nucleoside triphosphate  (cytosol)
   Genes: Aeromonas_bestiarum_S6_bc6__testmultiplegenomes.RAST.CDS.2048

21. Formamidopyrimidine Nucleoside Triphosphate 7, 8-8, 9-Dihydrolase, EC 3.5.4.16
   Formamidopyrimidine nucleoside triphosphate + H2O -> 2,5-Diaminopyrimidine nucleoside triphosphate + Formate + H+  (cytosol)
   Genes: Aeromonas_bestiarum_S6_bc6__testmultiplegenomes.RAST.CDS.2048

22. GTP 7, 8-8, 9-Dihydrolase, EC 3.5.4.16
   2,5-Diaminopyrimidine nucleoside triphosphate -> 2,5-Diamino-6-(5-triphosphoryl-3,4-trihydroxy-2-oxopentyl)- amino-4-oxopyrimidine  (cytosol)
   Genes: Aeromonas_bestiarum_S6_bc6__testmultiplegenomes.RAST.CDS.2048

23. 2-Amino-4-Hydroxy-6- (Erythro-1, 2, 3-Trihydroxypropyl) Dihydropteridine Triphosphate 7, 8-8, 9-Dihydrolase, EC 3.5.4.16
   7,8-dihydroneopterin 3-triphosphate(4-) + H2O -> 2,5-Diamino-6-(5-triphosphoryl-3,4-trihydroxy-2-oxopentyl)- amino-4-oxopyrimidine  (cytosol)
   Genes: Aeromonas_bestiarum_S6_bc6__testmultiplegenomes.RAST.CDS.594 or Aeromonas_bestiarum_S6_bc6__testmultiplegenomes.RAST.CDS.2048

Genes: Aeromonas_bestiarum_S6_bc6__testmultiplegenomes.RAST.CDS.1278, Aeromonas_bestiarum_S6_bc6__testmultiplegenomes.RAST.CDS.2455, Aeromonas_bestiarum_S6_bc6__testmultiplegenomes.RAST.CDS.937, Aeromonas_bestiarum_S6_bc6__testmultiplegenomes.RAST.CDS.628, Aeromonas_bestiarum_S6_bc6__testmultiplegenomes.RAST.CDS.627, Aeromonas_bestiarum_S6_bc6__testmultiplegenomes.RAST.CDS.3384, Aeromonas_bestiarum_S6_bc6__testmultiplegenomes.RAST.CDS.4588, Aeromonas_bestiarum_S6_bc6__testmultiplegenomes.RAST.CDS.764, Aeromonas_bestiarum_S6_bc6__testmultiplegenomes.RAST.CDS.3129, Aeromonas_bestiarum_S6_bc6__testmultiplegenomes.RAST.CDS.2605, Aeromonas_bestiarum_S6_bc6__testmultiplegenomes.RAST.CDS.3383, Aeromonas_bestiarum_S6_bc6__testmultiplegenomes.RAST.CDS.4442, Aeromonas_bestiarum_S6_bc6__testmultiplegenomes.RAST.CDS.3130, Aeromonas_bestiarum_S6_bc6__testmultiplegenomes.RAST.CDS.4632, Aeromonas_bestiarum_S6_bc6__testmultiplegenomes.RAST.CDS.704, Aeromonas_bestiarum_S6_bc6__testmultiplegenomes.RAST.CDS.2351, Aeromonas_bestiarum_S6_bc6__testmultiplegenomes.RAST.CDS.2046, Aeromonas_bestiarum_S6_bc6__testmultiplegenomes.RAST.CDS.2045, Aeromonas_bestiarum_S6_bc6__testmultiplegenomes.RAST.CDS.3276, Aeromonas_bestiarum_S6_bc6__testmultiplegenomes.RAST.CDS.1529, Aeromonas_bestiarum_S6_bc6__testmultiplegenomes.RAST.CDS.595, Aeromonas_bestiarum_S6_bc6__testmultiplegenomes.RAST.CDS.2048, Aeromonas_bestiarum_S6_bc6__testmultiplegenomes.RAST.CDS.594

Subsystem: Folate metabolism